AGORA2 Neisseria flavescens NRL30031 H210: Heme synthesis
Organism: Neisseria flavescens NRL30031 H210
7 reactions and 6 genes.
Reactions are grouped by the subsystem they have in other AGORA2 strains.

- Fe2+ + Protoporphyrin → 2 proton + Protoheme in the cytoplasm. Ferrochelatase, Cytosol, encoded by NEIFLAOT_RS07125. MetaNetX MNXR70157.
- L-Glutamate 1-semialdehyde ⇌ 5-Amino-4-oxopentanoate in the cytoplasm. glutamate-1-semialdehyde aminotransferase (EC 5.4.3.8), encoded by NEIFLAOT_RS06955. MetaNetX MNXR2422.
- 2 5-Amino-4-oxopentanoate → 2 Water + proton + Porphobilinogen in the cytoplasm. Porphobilinogen Synthase (EC 4.2.1.24), encoded by NEIFLAOT_RS01185. Rhea 24067; KEGG R00036; MetaNetX MNXR103095.
- Water + 4 Porphobilinogen → Hydroxymethylbilane + 4 Ammonium in the cytoplasm. Hydroxymethylbilane Synthase (EC 2.5.1.61, 4.3.1.8), encoded by NEIFLAOT_RS01705. Rhea 13188; KEGG R00084; MetaNetX MNXR100658.
- 4 proton + Uroporphyrinogen III → 4 Carbon dioxide + Coproporphyrinogen III in the cytoplasm. Uroporphyrinogen Decarboxylase (Uroporphyrinogen Iii) (EC 4.1.1.37), encoded by NEIFLAOT_RS03090. KEGG R03197; MetaNetX MNXR105140.
- Coproporphyrinogen III + 2 proton + O2 → 2 Carbon dioxide + 2 Water + Protoporphyrinogen IX in the cytoplasm. Coproporphyrinogen Oxidase (O2 Required) (EC 1.3.3.3), encoded by NEIFLAOT_RS06410. Rhea 18260; KEGG R03220; MetaNetX MNXR96880.
- UroporphyrinogenI + 4 proton → 4 Carbon dioxide + Coproporphyrinogen I in the cytoplasm. uroporphyrinogen decarboxylase (uroporphyrinogen I) (EC 4.1.1.37), encoded by NEIFLAOT_RS03090. MetaNetX MNXR5289.